A KEGG organism pathway
Organism: Capilliphycus salinus (Prokaryotes > Bacteria > Cyanobacteriota > Capilliphycus)
Genes are placed on KEGG's reference pathway by orthology. The organism may not use every step.
Only part of this genome's gene assignments is listed here.

Interactions and regulation (reference wiring, genes placed by orthology):
  Sulfate/Thiosulfate is linked to cysT (relation type not given).
  Orthophosphate is linked to the complex of pstA + pstC (relation type not given).
  HCO3- is linked to ntrB (relation type not given).
  Orthophosphoric monoester is linked to the complex of phnC + phnE + ACL6C3_11690 [phnD] (relation type not given).
  Lipopolysaccharide is linked to ACL6C3_04880 [wzm]/ACL6C3_12655 [wzm] (relation type not given).
  Spermidine/Putrescine is linked to ACL6C3_17105 [potB]/ACL6C3_22780 [potB] (relation type not given).
  Molybdate is linked to modA (relation type not given).
  Lipopolysaccharide is linked to the complex of lptB + ACL6C3_25000 [lptG] (relation type not given).
  Urea is linked to the complex of urtE + urtD + urtC + urtB + urtA (relation type not given).
  Sucrose/Maltose/alpha,alpha-Trehalose is linked to ACL6C3_02985 [aglE] (relation type not given).
  Adenosine/Inosine/Uridine is linked to ACL6C3_03030 [bmpA] (relation type not given).
  Cobalt ion is linked to the complex of cbiQ + cbiM (relation type not given).
  Nickel is linked to the complex of cbiQ + cbiM (relation type not given).

Genes:
  cbiM (ACL6C3_00255): cobalt transporter CbiM [K02007]
  cbiQ (ACL6C3_00250): cobalt/nickel transport system permease protein [K02008]
  cbiQ (ACL6C3_09750): cobalt/nickel transport system permease protein [K02008]
  modA (ACL6C3_10315): molybdate transport system substrate-binding protein [K02020]
  modA (ACL6C3_10320): molybdate transport system substrate-binding protein [K02020]
  modA (ACL6C3_26940): molybdate transport system substrate-binding protein [K02020]
  pstC (ACL6C3_05135): phosphate transport system permease protein [K02037]
  pstC (ACL6C3_06995): phosphate transport system permease protein [K02037]
  pstC (ACL6C3_07075): phosphate transport system permease protein [K02037]
  pstA (ACL6C3_05130): phosphate transport system permease protein [K02038]
  pstA (ACL6C3_06990): phosphate transport system permease protein [K02038]
  pstA (ACL6C3_07080): phosphate transport system permease protein [K02038]
  phnC (ACL6C3_09255): phosphonate transport system ATP-binding protein [K02041; EC 7.3.2.2]
  phnE (ACL6C3_09245): phosphonate transport system permease protein [K02042]
  ACL6C3_11690: PhnD/SsuA/transferrin family substrate-binding protein [K02044]
  cysT (ACL6C3_25755): sulfate/thiosulfate transport system permease protein [K02046]
  ACL6C3_00970: ABC transporter ATP-binding protein/permease [K02471]
  lptB (ACL6C3_25005): lipopolysaccharide export system ATP-binding protein [K06861; EC 7.5.2.5]
  ACL6C3_03030: BMP family lipoprotein [K07335]
  ACL6C3_04880: ABC transporter permease [K09690]
  ACL6C3_12655: ABC transporter permease [K09690]
  ACL6C3_02985: ABC transporter substrate-binding protein [K10232]
  ACL6C3_17105: ABC transporter permease [K11071]
  ACL6C3_22780: ABC transporter permease [K11071]
  ACL6C3_25000: LptF/LptG family permease [K11720]
  ntrB (ACL6C3_17525): bicarbonate transport system permease protein [K11951]
  urtA (ACL6C3_23405): urea transport system substrate-binding protein [K11959]
  urtB (ACL6C3_23410): urea transport system permease protein [K11960]
  urtC (ACL6C3_23415): urea transport system permease protein [K11961]
  urtD (ACL6C3_23420): urea transport system ATP-binding protein [K11962]
  urtE (ACL6C3_23425): urea transport system ATP-binding protein [K11963]
  ACL6C3_25760: sulfate ABC transporter substrate-binding protein [K23163]

Name of this pathway: ABC transporters - Capilliphycus salinus
KEGG pathway csau02010
Class: Environmental Information Processing > Membrane transport

The ATP-binding cassette (ABC) transporters form one of the largest known protein families, and are widespread in bacteria, archaea, and eukaryotes. They couple ATP hydrolysis to active transport of a wide variety of substrates such as ions, sugars, lipids, sterols, peptides, proteins, and drugs. The structure of a prokaryotic ABC transporter usually consists of three components; typically two integral membrane proteins each having six transmembrane segments, two peripheral proteins that bind and hydrolyze ATP, and a periplasmic (or lipoprotein) substrate-binding protein. Many of the genes for the three components form operons as in fact observed in many bacterial and archaeal genomes. On the other hand, in a typical eukaryotic ABC transporter, the membrane spanning protein and the ATP-binding protein are fused, forming a multi-domain protein with the membrane-spanning domain (MSD) and the nucleotide-binding domain (NBD).
